Organism: Rattus norvegicus (translated from human by orthology)
Evidence: text mining, prediction, high-throughput screens or automatic expansion of pathway diagrams; not curated as such by hand

Text-mined or predicted regulation:
- Egr1 regulates transcription of [this gene product] [ENCODE-proximal, PAZAR, DoRothEA confidence D; PMID 20690147]
- Esr2 induces transcription of [this gene product] [GEREDB; PMID 14676828]
- Transcription factors without a cited paper, each regulates transcription of [this gene product]: E2f4 [HOCOMOCO, PAZAR, DoRothEA confidence C]; Ets1, Fos, Hnf4a, Spi1 [PAZAR, DoRothEA confidence D]
- Transcription factors without a cited paper, each induces transcription of [this gene product]: Jun [TFactS, TRRD, DoRothEA confidence D]

Target: Gcsh
Identifier: Q5I0P2
Protein name: Glycine cleavage system H protein, mitochondrial